# Protein biosynthesis > ribosome biogenesis > rRNA biosynthesis > post-transcriptional rRNA modification > methylation > rRNA adenosine dimethylase (DIM1B)

Organism: Digitaria exilis
Source: MapMan bin assignment (PLAZA 5.0)

Genes assigned to this bin (1):
- Dexi2A01G0027850

Identifier: 17.1.1.2.1.2
Parent bin: Protein biosynthesis > ribosome biogenesis > rRNA biosynthesis > post-transcriptional rRNA modification > methylation
